Organism: Clavibacter sepedonicus. Proteins placed by automatic annotation (unreviewed entries).

Sub-pathway: 2-hydroxy-3-oxobutyl phosphate from D-ribulose 5-phosphate
Step 1 of 1: 3,4-dihydroxy-2-butanone-4-phosphate synthase (EC 4.1.99.12); GTP cyclohydrolase II (EC 3.5.4.25). Genes: ribA (CMS2878, B0RC63)
  D-ribulose 5-phosphate = (2S)-2-hydroxy-3-oxobutyl phosphate + formate + H(+) [RHEA:18457]
  GTP + 4 H2O = 2,5-diamino-6-hydroxy-4-(5-phosphoribosylamino)-pyrimidine + formate + 2 phosphate + 3 H(+) [RHEA:23704]

Sub-pathway: 5-amino-6-(D-ribitylamino)uracil from GTP
Step 2 of 4: diaminohydroxyphosphoribosylaminopyrimidine deaminase (EC 3.5.4.26); 5-amino-6-(5-phosphoribosylamino)uracil reductase (EC 1.1.1.193). Genes: ribD (CMS2876, B0RC61)
  2,5-diamino-6-hydroxy-4-(5-phosphoribosylamino)-pyrimidine + H2O + H(+) = 5-amino-6-(5-phospho-D-ribosylamino)uracil + NH4(+) [RHEA:21868]
  5-amino-6-(5-phospho-D-ribitylamino)uracil + NADP(+) = 5-amino-6-(5-phospho-D-ribosylamino)uracil + NADPH + H(+) [RHEA:17845]

Pathway: riboflavin biosynthesis (cofactor biosynthesis) in Clavibacter sepedonicus.
